Coenzyme metabolism
Chara braunii, MapMan bin assignment (PLAZA 5.0)

Identifier: 7
Child terms with annotated genes: Coenzyme metabolism > molybdenum cofactor biosynthesis (7); Coenzyme metabolism > FMN/FAD biosynthesis (7); Coenzyme metabolism > iron-sulfur cluster assembly machinery (42); Coenzyme metabolism > tetrapyrrol biosynthesis (18); Coenzyme metabolism > chlorophyll metabolism (18); Coenzyme metabolism > phylloquinone biosynthesis (8); Coenzyme metabolism > lipoic acid biosynthesis (3); Coenzyme metabolism > thiamine pyrophosphate biosynthesis (5); Coenzyme metabolism > S-adenosyl methionine (SAM) cycle (17); Coenzyme metabolism > coenzyme A biosynthesis (7); Coenzyme metabolism > tetrahydrofolate metabolism (20); Coenzyme metabolism > biotin biosynthesis (2); Coenzyme metabolism > pyridoxalphosphate biosynthesis (3); Coenzyme metabolism > prenylquinone biosynthesis (13); Coenzyme metabolism > NAD/NADP biosynthesis (13)

Coenzyme metabolism > molybdenum cofactor biosynthesis (7):
CBR_g23014, CBR_g36677, CBR_g41370, CBR_g5690, CBR_g6363, CBR_g72677, MOCS3

Coenzyme metabolism > FMN/FAD biosynthesis (7):
CBR_g12386, CBR_g21226, CBR_g29269, CBR_g29504, CBR_g36747, CBR_g54655, CBR_g58790

Coenzyme metabolism > iron-sulfur cluster assembly machinery (42):
CBR_g4764, NBP35, CBR_g3856, CBR_g70174, CBR_g46688, CBR_g17075, CBR_g50003, CBR_g37549, CBR_g26339, CBR_g38847, CBR_g50939, CBR_g49669, CBR_g72684, CBR_g48341, CBR_g31918, CBR_g4414, CBR_g39931, CBR_g38475, CBR_g8345, CBR_g24155, CBR_g263, CBR_g2851, CBR_g48305, CBR_g19927, CBR_g24093,
CBR_g5706, CBR_g17082, CBR_g20372, CBR_g30185, CBR_g866, CBR_g3282, CBR_g31284, CBR_g29317, CBR_g4584, CBR_g45931, CBR_g30837, CBR_g31027, CBR_g26190, CBR_g26312, CBR_g5705, CBR_g8582, CBR_g26048

Coenzyme metabolism > tetrapyrrol biosynthesis (18):
CBR_g12178, CBR_g22372, CBR_g23778, CBR_g25940, CBR_g28825, CBR_g29537, CBR_g29740, CBR_g3876, CBR_g39266, CBR_g41405, CBR_g4488, CBR_g45705, CBR_g4824, CBR_g48425, CBR_g49534, CBR_g49915, CBR_g58805, CBR_g88557

Coenzyme metabolism > chlorophyll metabolism (18):
CBR_g10809, CBR_g18769, CBR_g19263, CBR_g23820, CBR_g38410, CBR_g39811, CBR_g39812, CBR_g39828, CBR_g40549, CBR_g46907, CBR_g50396, CBR_g50688, CBR_g50877, CBR_g51515, CBR_g56906, CBR_g66757, CBR_g6691, CBR_g77624

Coenzyme metabolism > phylloquinone biosynthesis (8):
CBR_g21135, CBR_g26242, CBR_g40708, CBR_g45392, CBR_g48051, CBR_g48055, CBR_g54040, MENG

Coenzyme metabolism > lipoic acid biosynthesis (3):
CBR_g18683, CBR_g38019, CBR_g10962

Coenzyme metabolism > thiamine pyrophosphate biosynthesis (5):
CBR_g30996, CBR_g34735, CBR_g6345, CBR_g6347, THI1

Coenzyme metabolism > S-adenosyl methionine (SAM) cycle (17):
CBR_g49394, CBR_g49387, CBR_g52619, CBR_g6529, CBR_g11063, CBR_g50963, CBR_g50962, CBR_g49389, CBR_g48580, CBR_g19628, CBR_g1006, CBR_g32317, CBR_g49396, CBR_g17113, CBR_g50964, CBR_g38099, CBR_g49395

Coenzyme metabolism > coenzyme A biosynthesis (7):
CBR_g28078, CBR_g41676, CBR_g4476, CBR_g45417, CBR_g9000, CBR_g9001, CBR_g9110

Coenzyme metabolism > tetrahydrofolate metabolism (20):
CBR_g37215 CBR_g51471 CBR_g46825 CBR_g41167 CBR_g29353 CBR_g49195 CBR_g23792 CBR_g26184 CBR_g61480 CBR_g2786 CBR_g18754 CBR_g5640 CBR_g18739 CBR_g38626 CBR_g37463 CBR_g19230 CBR_g3728 CBR_g34194 CBR_g4634 CBR_g53679

Coenzyme metabolism > biotin biosynthesis (2):
CBR_g4408, CBR_g30689

Coenzyme metabolism > pyridoxalphosphate biosynthesis (3):
CBR_g12736, CBR_g31179, CBR_g44531

Coenzyme metabolism > prenylquinone biosynthesis (13):
CBR_g22317, CBR_g4211, CBR_g5669, COQ3, CBR_g37217, CBR_g34665, CBR_g19881, CBR_g22976, CBR_g47123, CBR_g38753, COQ5, CBR_g34015, CBR_g34017

Coenzyme metabolism > NAD/NADP biosynthesis (13):
CBR_g30917, CBR_g20372, CBR_g51381, CBR_g54876, CBR_g16977, CBR_g3030, CBR_g41133, CBR_g34381, CBR_g34363, CBR_g19728, CBR_g50939, CBR_g12698, CBR_g27885
